# Amino acid metabolism > biosynthesis > aspartate family > aspartate-derived amino acids > lysine

Organism: Lotus japonicus
Source: MapMan bin assignment (PLAZA 5.0)

Amino acid metabolism > biosynthesis > aspartate family > aspartate-derived amino acids > lysine > hydroxy-tetrahydrodihydrodipicolinate synthase (7):
- Lj3g0008120
- Lj1g0009342
- Lj3g0023117
- Lj3g0023680
- Lj3g0001248
- Lj3g0025015
- Lj3g0003573

Amino acid metabolism > biosynthesis > aspartate family > aspartate-derived amino acids > lysine > hydroxy-tetrahydrodihydrodipicolinate reductase (1):
- Lj3g0014190

Amino acid metabolism > biosynthesis > aspartate family > aspartate-derived amino acids > lysine > LL-diaminopimelate aminotransferase (2):
- Lj6g0017603
- Lj4g0002720

Amino acid metabolism > biosynthesis > aspartate family > aspartate-derived amino acids > lysine > diaminopimelate epimerase (1):
- Lj1g0023900

Amino acid metabolism > biosynthesis > aspartate family > aspartate-derived amino acids > lysine > diaminopimelate decarboxylase (1):
Lj1g0019257

Identifier: 4.1.2.2.3
Parent bin: Amino acid metabolism > biosynthesis > aspartate family > aspartate-derived amino acids
Child terms with annotated genes: Amino acid metabolism > biosynthesis > aspartate family > aspartate-derived amino acids > lysine > hydroxy-tetrahydrodihydrodipicolinate synthase (7); Amino acid metabolism > biosynthesis > aspartate family > aspartate-derived amino acids > lysine > hydroxy-tetrahydrodihydrodipicolinate reductase (1); Amino acid metabolism > biosynthesis > aspartate family > aspartate-derived amino acids > lysine > LL-diaminopimelate aminotransferase (2); Amino acid metabolism > biosynthesis > aspartate family > aspartate-derived amino acids > lysine > diaminopimelate epimerase (1); Amino acid metabolism > biosynthesis > aspartate family > aspartate-derived amino acids > lysine > diaminopimelate decarboxylase (1)
